Purine nucleoside salvage in Thalassobacillus cyri

Class: Purine metabolism. Proteins placed by automatic annotation (unreviewed entries).

Member: purine-nucleoside phosphorylase (EC 2.4.2.1). Genes: SAMN05421743_101133 (A0A1H3VS70)
  a purine D-ribonucleoside + phosphate = a purine nucleobase + alpha-D-ribose 1-phosphate [RHEA:19805]
Member: purine-nucleoside phosphorylase (EC 2.4.2.1). Genes: SAMN05421743_10637 (A0A1H4CF88)
  a purine 2'-deoxy-D-ribonucleoside + phosphate = a purine nucleobase + 2-deoxy-alpha-D-ribose 1-phosphate [RHEA:36431]
